Pathway: Glycosaminoglycan degradation - Helianthus annuus (common sunflower)
KEGG pathway han00531
Organism: Helianthus annuus (common sunflower) (Eukaryotes > Plants > Eudicots > Daisy family)
Genes are placed on KEGG's reference pathway by orthology. The organism may not use every step.
Class: Metabolism > Glycan biosynthesis and metabolism

[Keratan sulfate degradation (module M00079, partly present)]
(1) Keratan sulfate => (Gal)2 (GlcNAc)2 (S)3. Reaction R07805. No gene is listed for this step.
(2) (Gal)2 (GlcNAc)2 (S)3 => (Gal)2 (GlcNAc)2 (S)2. Reaction R07806. No gene is listed for this step.
(3) (Gal)2 (GlcNAc)2 (S)2 => (Gal)1 (GlcNAc)2 (S)2. G01977 + H2O <=> G13073 + D-Galactose (R07807, EC 3.2.1.23). Catalysed by beta-galactosidase: 110917732, 110940511.
(4) (Gal)1 (GlcNAc)2 (S)2 => (Gal)1 (GlcNAc)2 (S)1. Reaction R07808. No gene is listed for this step.
(5) (Gal)1 (GlcNAc)2 (S)1 => (Gal)1 (GlcNAc)1 (S)1. G13074 + H2O <=> G01391 + N-Acetyl-D-glucosamine (R07809, EC 3.2.1.52). Catalysed by hexosaminidase: 110877758, 110889829, 110904502, 110921753.
Alternative to steps 4-5: (Gal)1 (GlcNAc)2 (S)2 => (Gal)1 (GlcNAc)1 (S)1. G13073 + H2O <=> G01391 + N-Acetyl-D-glucosamine 6-sulfate (R07810, EC 3.2.1.52). Catalysed by hexosaminidase: 110877758, 110889829, 110904502, 110921753.

[Further reactions]
Heparan sulfate <=> (GlcA)2 (GlcN)1 (GlcNAc)1 (LIdoA)1 (S)4. Heparan sulfate + H2O <=> Heparan sulfate + G13034 (R07811, EC 3.2.1.166). Catalysed by heparanase: 110865632, 110877363, 110886626, 110893915, 110898566, 110912161, 110917272, 110944865.
(GlcA)2 (GlcN)1 (GlcNAc)1 (S)2 => (GlcA)2 (GlcNAc)2 (S)2. Acetyl-CoA + G13037 <=> CoA + G13038 (R07815, EC 2.3.1.78). Catalysed by heparan-alpha-glucosaminide N-acetyltransferase: 110864195, 110906487, 110909934, 110911517, 110929541.
(GlcA)2 (GlcNAc)2 (S)2 => (GlcA)2 (GlcNAc)1 (S)2. G13038 + H2O <=> G13039 + N-Acetyl-D-glucosamine (R07816, EC 3.2.1.50). Catalysed by alpha-N-acetylglucosaminidase: 110879788, 110918250.
